Organism: Hordeum vulgare
Source: MapMan bin assignment (PLAZA 5.0)

Genes assigned to this bin (2):
- Horvu_MOREX_3H01G615400
- Horvu_MOREX_7H01G356600

MapMan bin: Cellular respiration > oxidative phosphorylation > cytochrome c reductase complex > component cytochrome c1
Identifier: 2.4.3.2
Parent bin: Cellular respiration > oxidative phosphorylation > cytochrome c reductase complex
